A KEGG organism pathway
Organism: Candidatus Nanosynbacter sp. TM7-008 (Prokaryotes > Bacteria > Bacteria incertae sedis > Nanosynbacter)
Projected from a reference pathway through KEGG orthologs, so not all of it need apply to this organism.
Only part of this genome's gene assignments is listed here.

[Reactions]
- [Enzyme]-cysteine + L-Cysteine => [Enzyme]-S-sulfanylcysteine. [Enzyme]-cysteine + L-Cysteine <=> [Enzyme]-S-sulfanylcysteine + L-Alanine (R07460, EC 2.8.1.7). Catalysed by cysteine desulfurase: LRM48_003000.

The pathway described above: Thiamine metabolism - Candidatus Nanosynbacter sp. TM7-008
KEGG pathway nant00730
Class: Metabolism > Metabolism of cofactors and vitamins
